Peptidoglycan recycling in Steroidobacter agaridevorans

Class: Cell wall biogenesis. Proteins placed by automatic annotation (unreviewed entries).

Member: UDP-N-acetylmuramate L-alanyl-gamma-D-glutamyl-meso-2,6-diaminoheptanedioate ligase (EC 6.3.2.45). Genes: mpl (GCM10011487_60210, A0A829YMA4)
  UDP-N-acetyl-alpha-D-muramate + L-alanyl-gamma-D-glutamyl-meso-2,6-diaminopimelate + ATP = UDP-N-acetyl-alpha-D-muramoyl-L-alanyl-gamma-D-glutamyl-meso-2,6-diaminopimelate + ADP + phosphate + H(+) [RHEA:29563]
Other members. Genes: nagZ (GCM10011487_28090, A0A829YC18)
